EMBL GEMs Zobellia galactanivorans DsiJT: Transport
Organism: Zobellia galactanivorans DsiJT
60 reactions and 31 genes.
The model file names no subsystems; reactions are grouped by the subsystem or pathway that their identifiers have in BiGG, VMH, KEGG or MetaCyc, so a group may be only a fragment of its pathway.

reaction | equation | compartment | EC | gene rule | PMID
2 Phosphoglycolate transport inout via proton symport | H+ [extracellular space] + 2-Phosphoglycolate [extracellular space] <=> 2-Phosphoglycolate [cytosol] + H+ [cytosol] | several | - | - | -
L arabinitol transport via passive diffusion | L Arabinitol [extracellular space] <=> L Arabinitol [cytosol] | several | - | - | -
Adenosine transport in via proton symport | Adenosine [extracellular space] + H+ [extracellular space] => Adenosine [cytosol] + H+ [cytosol] | several | - | WP_013992246.1 | -
L-arabinose transport via proton symport | L-Arabinose [extracellular space] + H+ [extracellular space] <=> L-Arabinose [cytosol] + H+ [cytosol] | several | - | WP_013991549.1 or WP_013994786.1 | -
Cadmium transport out via ABC system | ATP [cytosol] + Cadmium [cytosol] + H2O [cytosol] => ADP [cytosol] + H+ [cytosol] + Phosphate [cytosol] + Cadmium [extracellular space] | several | 3.6.3.46 | WP_046287732.1 | -
Cadminum transport out via antiport | Cadmium [cytosol] + H+ [extracellular space] + Potassium [extracellular space] => H+ [cytosol] + Potassium [cytosol] + Cadmium [extracellular space] | several | - | WP_013993059.1 | -
Citrate transport in via Ni complex | Citrate [extracellular space] + H+ [extracellular space] + Nickel [extracellular space] => Citrate [cytosol] + H+ [cytosol] + Nickel [cytosol] | several | - | - | -
Cobalt (Co+2) transport via diffusion (extracellular to cytoplasm) | Co2+ [cytosol] <=> Co2+ [extracellular space] | several | - | WP_013995462.1 | -
Cytosine transport in via proton symport | Cytosine [extracellular space] + H+ [extracellular space] => Cytosine [cytosol] + H+ [cytosol] | several | - | WP_013992919.1 | -
Copper export via ATPase | ATP [cytosol] + Cu2+ [cytosol] + H2O [cytosol] => ADP [cytosol] + H+ [cytosol] + Phosphate [cytosol] + Cu2+ [extracellular space] | several | 3.6.3.4 | WP_013992532.1 | -
Cytidine transport in via proton symport | Cytidine [extracellular space] + H+ [extracellular space] => Cytidine [cytosol] + H+ [cytosol] | several | - | WP_013992246.1 | -
Diacetyl transport out via proton antiport | H+ [extracellular space] + Diacetyl [cytosol] => H+ [cytosol] + Diacetyl [extracellular space] | several | - | - | -
D-alanine transport via proton symport | D-Alanine [extracellular space] + H+ [extracellular space] <=> D-Alanine [cytosol] + H+ [cytosol] | several | - | WP_013992038.1 or WP_046287750.1 | -
Dextrin transport in via proton symport | H+ [extracellular space] + Dextrin [extracellular space] => H+ [cytosol] + Dextrin [cytosol] | several | - | - | -
Dihydroxyacetone transport via facilitated diffusion | Dihydroxyacetone [extracellular space] <=> Dihydroxyacetone [cytosol] | several | - | - | -
D-serine transport via proton symport | H+ [extracellular space] + D-Serine [extracellular space] <=> H+ [cytosol] + D-Serine [cytosol] | several | - | WP_046287750.1 | -
Iron (II) transport via ABC system | ATP [cytosol] + H2O [cytosol] + Fe2+ [extracellular space] => ADP [cytosol] + Fe2+ [cytosol] + H+ [cytosol] + Phosphate [cytosol] | several | - | WP_013993325.1 | -
Iron  III  dicitrate transport via ABC system | ATP [cytosol] + H2O [cytosol] + 2 Citrate [extracellular space] + Fe3+ [extracellular space] => ADP [cytosol] + 2 Citrate [cytosol] + Fe3+ [cytosol] + H+ [cytosol] + Phosphate [cytosol] | several | - | WP_013994201.1 | -
D-fructose transport in via proton symport (periplasm) | D-Fructose [periplasm] + H+ [periplasm] => D-Fructose [cytosol] + H+ [cytosol] | several | - | WP_046287915.1 | -
D-galactonate transport via proton symport, reversible | D-Galactonate [extracellular space] + H+ [extracellular space] <=> D-Galactonate [cytosol] + H+ [cytosol] | several | - | WP_013995976.1 | -
D galactose transport in via proton symport | D-Galactose [extracellular space] + H+ [extracellular space] => D-Galactose [cytosol] + H+ [cytosol] | several | - | WP_013994786.1 | -
Galactitol transport via PEP:Pyr PTS | Phosphoenolpyruvate [cytosol] + Galactitol [extracellular space] => Galactitol 1-phosphate [cytosol] + Pyruvate [cytosol] | several | - | - | -
D-galacturonate transport via proton symport, reversible | D-Galacturonate [extracellular space] + H+ [extracellular space] <=> D-Galacturonate [cytosol] + H+ [cytosol] | several | - | WP_013993962.1 or WP_013995123.1 | -
D-gluconate transport via proton symport, reversible | D-Gluconate [extracellular space] + H+ [extracellular space] <=> D-Gluconate [cytosol] + H+ [cytosol] | several | - | WP_013992645.1 | -
D-glucuronate transport via proton symport, reversible | D-Glucuronate [extracellular space] + H+ [extracellular space] <=> D-Glucuronate [cytosol] + H+ [cytosol] | several | - | WP_013993962.1 or WP_013995123.1 | -
Glucan transport via ATP transporter | ATP [cytosol] + H2O [cytosol] + Beta-1,3/1,4-glucan (Barley, n=6, Glc beta1->3,4 Glc) [extracellular space] => ADP [cytosol] + H+ [cytosol] + Phosphate [cytosol] + Beta-1,3/1,4-glucan (Barley, n=6, Glc beta1->3,4 Glc) [cytosol] | several | - | - | -
Glucan transport via ATP transporter | ATP [cytosol] + H2O [cytosol] + Beta-1,3/1,4-glucan (Barley, n=4, Glc beta1->3,4 Glc) [extracellular space] => ADP [cytosol] + H+ [cytosol] + Phosphate [cytosol] + Beta-1,3/1,4-glucan (Barley, n=4, Glc beta1->3,4 Glc) [cytosol] | several | - | - | -
L glutamate transport via proton symport  reversible | L-Glutamate [extracellular space] + H+ [extracellular space] <=> L-Glutamate [cytosol] + H+ [cytosol] | several | - | WP_046287630.1 | -
Na+/glutamate symport | L-Glutamate [extracellular space] + Sodium [extracellular space] => L-Glutamate [cytosol] + Sodium [cytosol] | several | - | WP_046287630.1 | -
Glycine betaine transport via proton symport, reversible | Glycine betaine [extracellular space] + H+ [extracellular space] <=> Glycine betaine [cytosol] + H+ [cytosol] | several | - | WP_013993905.1 | -
Glycerol transport via uniport (facilitated diffusion) | Glycerol [extracellular space] => Glycerol [cytosol] | several | - | WP_013994255.1 | -
Hexadecanoate transport via proton symport | H+ [periplasm] + Hexadecanoate (n-C16:0) [periplasm] => H+ [cytosol] + Hexadecanoate (n-C16:0) [cytosol] | several | - | WP_013991387.1 | -
L isoleucine reversible transport via proton symport | H+ [extracellular space] + L-Isoleucine [extracellular space] <=> H+ [cytosol] + L-Isoleucine [cytosol] | several | - | WP_013993192.1 | -
Inositol transport in via proton symport | H+ [extracellular space] + Myo-Inositol [extracellular space] <=> H+ [cytosol] + Myo-Inositol [cytosol] | several | - | - | -
Potassium transport via uniport (facilitated diffusion) | Potassium [extracellular space] => Potassium [cytosol] | several | - | WP_013996077.1 | -
L leucine reversible transport via proton symport | H+ [extracellular space] + L-Leucine [extracellular space] <=> H+ [cytosol] + L-Leucine [cytosol] | several | - | WP_013993192.1 | -
L-leucine transport in via sodium symport | L-Leucine [periplasm] + Sodium [periplasm] <=> L-Leucine [cytosol] + Sodium [cytosol] | several | - | WP_013993192.1 | -
Laminoribiose transport via ABC-transporter | ATP [cytosol] + H2O [cytosol] + Laminaribiose [extracellular space] => ADP [cytosol] + H+ [cytosol] + Phosphate [cytosol] + Laminaribiose [cytosol] | several | - | - | -
L lysine transport out via proton antiport reversible | L-Lysine [cytosol] + H+ [extracellular space] => H+ [cytosol] + L-Lysine [extracellular space] | several | - | WP_013994195.1 | -
D malate transport in via proton symport | H+ [extracellular space] + D-Malate [extracellular space] => H+ [cytosol] + D-Malate [cytosol] | several | - | - | -
Malate HNa lactate antiporter | L-Lactate [cytosol] + Sodium [cytosol] + 2 H+ [extracellular space] + L-Malate [extracellular space] => 2 H+ [cytosol] + L-Malate [cytosol] + L-Lactate [extracellular space] + Sodium [extracellular space] | several | - | WP_013995930.1 | -
MALTHPabc | ATP [cytosol] + H2O [cytosol] + Maltoheptaose [extracellular space] => ADP [cytosol] + H+ [cytosol] + Maltoheptaose [cytosol] + Phosphate [cytosol] | several | - | - | -
Magnesium transport in/out via permease (no H+) | Magnesium [extracellular space] => Magnesium [cytosol] | several | - | WP_013993484.1 or WP_013995462.1 | -
Manganese transport in via proton symport | H+ [extracellular space] + Mn2+ [extracellular space] => H+ [cytosol] + Mn2+ [cytosol] | several | - | WP_046287907.1 | -
Ammonia ireversible transport (periplasm) | H+ [periplasm] + Ammonium [periplasm] => H+ [cytosol] + Ammonium [cytosol] | several | - | WP_013994155.1 | -
O-antigen unit (O5) translocase | H+ [periplasm] + Undecaprenyl diphosphate galactose-rhamnose-mannose-abequose-acetyl [cytosol] => H+ [cytosol] + Undecaprenyl diphosphate galactose-rhamnose-mannose-abequose-acetyl [periplasm] | several | - | - | -
O-antigen unit (O5) translocase | Undecaprenyl diphosphate galactose-rhamnose-mannose-abequose-acetyl [periplasm] => Undecaprenyl diphosphate galactose-rhamnose-mannose-abequose-acetyl [extracellular space] | several | - | - | -
Pdima translocase | Phthiocerol dimycocerosate A (Mtb) [cytosol] => Phthiocerol dimycocerosate A (Mtb) [extracellular space] | several | - | - | -
Phosphate transport via ABC system | ATP [cytosol] + H2O [cytosol] + Phosphate [extracellular space] => ADP [cytosol] + H+ [cytosol] + 2 Phosphate [cytosol] | several | 3.6.3.27 | WP_013994001.1 | -
Sulfate transport in via proton symport | H+ [extracellular space] + Sulfate [extracellular space] => H+ [cytosol] + Sulfate [cytosol] | several | - | WP_013992830.1 or WP_013993942.1 | -
Sulfur diffusion | Sulfur [extracellular space] <=> Sulfur [cytosol] | several | - | none (spontaneous) | -
Tartrate/succinate antiporter | Succinate [cytosol] + L-tartrate [extracellular space] <=> L-tartrate [cytosol] + Succinate [extracellular space] | several | - | - | -
Thymidine transport in via proton symport | H+ [extracellular space] + Thymidine [extracellular space] => H+ [cytosol] + Thymidine [cytosol] | several | - | WP_013992246.1 | -
Urate permease | H+ [extracellular space] + Urate [extracellular space] <=> H+ [cytosol] + Urate [cytosol] | several | - | - | -
L valine reversible transport via proton symport | H+ [extracellular space] + L-Valine [extracellular space] <=> H+ [cytosol] + L-Valine [cytosol] | several | - | WP_013993192.1 | -
Xylotriose ABC transport | ATP [cytosol] + H2O [cytosol] + Xylotriose [extracellular space] => ADP [cytosol] + H+ [cytosol] + Phosphate [cytosol] + Xylotriose [cytosol] | several | - | - | -
Oligo-xylan ABC transport | ATP [cytosol] + H2O [cytosol] + Xylan (4 backbone units, 1 glcur side chain) [extracellular space] => ADP [cytosol] + H+ [cytosol] + Phosphate [cytosol] + Xylan (4 backbone units, 1 glcur side chain) [cytosol] | several | - | - | -
Xylobiose ABC transport | ATP [cytosol] + H2O [cytosol] + Xylobiose [extracellular space] => ADP [cytosol] + H+ [cytosol] + Phosphate [cytosol] + Xylobiose [cytosol] | several | - | - | -
D-xylose transport in via proton symport | H+ [extracellular space] + D-Xylose [extracellular space] => H+ [cytosol] + D-Xylose [cytosol] | several | - | WP_013994786.1 or WP_046287915.1 | -
Zinc transport out via antiport | Zinc [cytosol] + H+ [extracellular space] + Potassium [extracellular space] => H+ [cytosol] + Potassium [cytosol] + Zinc [extracellular space] | several | - | WP_013993059.1 | -

Genes: WP_013992246.1, WP_013991549.1, WP_013994786.1, WP_046287732.1, WP_013993059.1, WP_013995462.1, WP_013992919.1, WP_013992532.1, WP_013992038.1, WP_046287750.1, WP_013993325.1, WP_013994201.1, WP_046287915.1, WP_013995976.1, WP_013993962.1, WP_013995123.1, WP_013992645.1, WP_046287630.1, WP_013993905.1, WP_013994255.1, WP_013991387.1, WP_013993192.1, WP_013996077.1, WP_013994195.1, WP_013995930.1, WP_013993484.1, WP_046287907.1, WP_013994155.1, WP_013994001.1, WP_013992830.1, WP_013993942.1